EIF5A hypusination in Candida viswanathii

Class: Protein modification. Proteins placed by automatic annotation (unreviewed entries).

Member: deoxyhypusine monooxygenase (EC 1.14.99.29). Genes: LIA1_1 (Cantr_04255, A0A367XLW2), LIA1_0 (Cantr_02826, A0A367YNX1)
  [eIF5A protein]-deoxyhypusine + AH2 + O2 = [eIF5A protein]-hypusine + A + H2O [RHEA:14101]
